Organism: Herpetotheres cachinnans. Proteins placed by automatic annotation (unreviewed entries).

Member: molybdopterin molybdotransferase (EC 2.10.1.1); molybdopterin adenylyltransferase (EC 2.7.7.75). Genes: Gphn (HERCAC_R06480, A0A7L0G6R6)
  adenylyl-molybdopterin + molybdate = Mo-molybdopterin + AMP + H(+) [RHEA:35047]
  molybdopterin + ATP + H(+) = adenylyl-molybdopterin + diphosphate [RHEA:31331]
Member: cyclic pyranopterin monophosphate synthase (EC 4.6.1.17); GTP 3',8-cyclase (EC 4.1.99.22). Genes: Mocs1 (HERCAC_R10749, A0A7L0G349)
  (8S)-3',8-cyclo-7,8-dihydroguanosine 5'-triphosphate = cyclic pyranopterin phosphate + diphosphate [RHEA:49580]
  GTP + AH2 + S-adenosyl-L-methionine = (8S)-3',8-cyclo-7,8-dihydroguanosine 5'-triphosphate + 5'-deoxyadenosine + L-methionine + A + H(+) [RHEA:49576]
Other members. Genes: Mocs2_1 (HERCAC_R15336, A0A7L0GVW1)

Pathway: molybdopterin biosynthesis (cofactor biosynthesis) in Herpetotheres cachinnans.
